A KEGG organism pathway
Organism: Mobiluncus curtisii (Prokaryotes > Bacteria > Actinomycetota > Mobiluncus)
The steps and any description are KEGG's general ones. This genome's genes are matched to them by orthology.

Genes:
* cypB (HMPREF0573_10662): peptidyl-prolyl cis-trans isomerase B [K03767; EC 5.2.1.8]

This pathway is Viral life cycle - HIV-1 - Mobiluncus curtisii.
KEGG pathway mcu03250
Class: Genetic Information Processing > Information processing in viruses
